One subsystem of EMBL GEMs Thermoanaerobacterium thermosaccharolyticum DSM 571, a genome-scale metabolic model of Thermoanaerobacterium thermosaccharolyticum DSM 571: 22 reactions and 7 genes.
The model file names no subsystems; reactions are grouped by the subsystem or pathway that their identifiers have in BiGG, VMH, KEGG or MetaCyc, so a group may be only a fragment of its pathway.

1. Chloride transport out via proton antiport (2:1) (periplasm)
   H+ [cytosol] + 2 Chloride [periplasm] → 2 Chloride [cytosol] + H+ [periplasm]
   Genes: TTHE_RS12945 [WP_013299017_1]

2. Copper transport in via permease (no H+)
   Cu2+ [periplasm] → Cu2+ [cytosol]
   Genes: TTHE_RS12580 [WP_013298946_1]

3. Fe-enterobactin transport via ABC system (periplasm), EC 3.6.3.34
   ATP [cytosol] + H2O [cytosol] + Fe-enterobactin [periplasm] → ADP [cytosol] + Fe-enterobactin [cytosol] + H+ [cytosol] + Phosphate [cytosol]

4. Fe-enterobactin reduction (Fe(III)-unloading)
   2 Fe-enterobactin + Reduced FMN → 2 Enterochelin + 2 Fe2+ + FMN + 2 H+  (cytosol)

5. Iron (Fe+2) transport out via proton antiport (periplasm)
   Fe2+ [cytosol] + H+ [periplasm] → H+ [cytosol] + Fe2+ [periplasm]
   Genes: TTHE_RS11655 [WP_013298766_1]

6. Iron (+2) transport in via permease (no H+)
   Fe2+ [periplasm] → Fe2+ [cytosol]
   Genes: TTHE_RS12580 [WP_013298946_1]

7. Enterochelin transport (secretion periplasm)
   Enterochelin [periplasm] + H+ [periplasm] → H+ [cytosol] + Enterochelin [extracellular space]

8. Potassium transport in via proton symport (periplasm)
   H+ [periplasm] + Potassium [periplasm] → H+ [cytosol] + Potassium [cytosol]
   Genes: TTHE_RS09655 [WP_013298397_1]

9. Magnesium (Mg+2) ABC transporter (ubtake, periplasm), EC 3.6.3.2
   ATP [cytosol] + H2O [cytosol] + Magnesium [periplasm] → ADP [cytosol] + H+ [cytosol] + Magnesium [cytosol] + Phosphate [cytosol]
   Genes: TTHE_RS05785 [WP_013297651_1]

10. Ammonia reversible transport (periplasm)
   Ammonium [periplasm] ⇌ Ammonium [cytosol]
   Genes: none (spontaneous)

11. Nickle (Ni+2) transport out via proton antiport (periplasm)
   Nickel [cytosol] + H+ [periplasm] → H+ [cytosol] + Nickel [periplasm]
   Genes: TTHE_RS11655 [WP_013298766_1]

12. Sulfate transport via ABC system (periplasm), EC 3.6.3.25
   ATP [cytosol] + H2O [cytosol] + Sulfate [periplasm] → ADP [cytosol] + H+ [cytosol] + Phosphate [cytosol] + Sulfate [cytosol]

13. Cadmium (Cd+2) transport out via proton antiport (periplasm)
   Cadmium [cytosol] + H+ [periplasm] → H+ [cytosol] + Cadmium [periplasm]
   Genes: TTHE_RS11655 [WP_013298766_1]

14. Cadmium (+2) transport in via permease (no H+)
   Cadmium [periplasm] → Cadmium [cytosol]
   Genes: TTHE_RS12580 [WP_013298946_1]

15. Cobalt (Co+2) ABC transporter (periplasm)
   ATP [cytosol] + Co2+ [cytosol] + H2O [cytosol] → ADP [cytosol] + H+ [cytosol] + Phosphate [cytosol] + Co2+ [periplasm]
   Genes: TTHE_RS05410 [WP_013297581_1]

16. Cobalt transport in via permease (no H+)
   Co2+ [periplasm] → Co2+ [cytosol]
   Genes: TTHE_RS12580 [WP_013298946_1]

17. Cobalt (Co+2) transport out via proton antiport (periplasm)
   Co2+ [cytosol] + H+ [periplasm] → H+ [cytosol] + Co2+ [periplasm]
   Genes: TTHE_RS11655 [WP_013298766_1]

18. Manganese (Mn+2) transport out via proton antiport (periplasm)
   Mn2+ [cytosol] + H+ [periplasm] → H+ [cytosol] + Mn2+ [periplasm]
   Genes: TTHE_RS11655 [WP_013298766_1]

19. Manganese transport in via permease (no H+)
   Mn2+ [periplasm] → Mn2+ [cytosol]
   Genes: TTHE_RS12580 [WP_013298946_1]

20. Zinc (Zn+2) ABC transporter, efflux (periplasm), EC 3.6.3.5
   ATP [cytosol] + H2O [cytosol] + Zinc [cytosol] → ADP [cytosol] + H+ [cytosol] + Phosphate [cytosol] + Zinc [periplasm]
   Genes: TTHE_RS12155 [WP_013298862_1]

21. Zinc transport in via permease (no H+)
   Zinc [periplasm] → Zinc [cytosol]
   Genes: TTHE_RS12580 [WP_013298946_1]

22. Zinc (Zn+2) transport out via proton antiport (periplasm)
   Zinc [cytosol] + H+ [periplasm] → H+ [cytosol] + Zinc [periplasm]
   Genes: TTHE_RS11655 [WP_013298766_1]

Subsystem: Inorganic Ion Transport and Metabolism